GMP biosynthesis in Nocardiopsis algeriensis

Class: Purine metabolism. Proteins placed by automatic annotation (unreviewed entries).

Sub-pathway: GMP from XMP (L-Gln route)
Step 1 of 1: GMP synthase (glutamine-hydrolyzing) (EC 6.3.5.2). Genes: guaA (FHS13_000905, A0A841IJY6)
  XMP + L-glutamine + ATP + H2O = GMP + L-glutamate + AMP + diphosphate + 2 H(+) [RHEA:11680]
